Pathway: Citrate cycle (TCA cycle) - Singulisphaera photorubra
KEGG pathway sing00020
Organism: Singulisphaera photorubra (Prokaryotes > Bacteria > Planctomycetota > Singulisphaera)
Derived from the reference map by orthology, which does not show that the pathway is active here.
Only part of this genome's gene assignments is listed here.
Class: Metabolism > Carbohydrate metabolism

Citrate cycle, second carbon oxidation, 2-oxoglutarate => oxaloacetate (module M00011, complete in this genome)
Step 1: 2-Oxoglutarate + Enzyme N6-(lipoyl)lysine => [Dihydrolipoyllysine-residue succinyltransferase] S-succinyldihydrolipoyllysine. Reaction R00621 then R03316 or R01700.
Step 2: [Dihydrolipoyllysine-residue succinyltransferase] S-succinyldihydrolipoyllysine <=> Succinyl-CoA + Enzyme N6-(dihydrolipoyl)lysine. Succinyl-CoA + Enzyme N6-(dihydrolipoyl)lysine <=> CoA + [Dihydrolipoyllysine-residue succinyltransferase] S-succinyldihydrolipoyllysine (R02570, EC 2.3.1.61). Catalysed by 2-oxoglutarate dehydrogenase E2 component (dihydrolipoamide succinyltransferase): odhB (V5E97_20475).
Step 3: Enzyme N6-(dihydrolipoyl)lysine <=> Enzyme N6-(lipoyl)lysine. Enzyme N6-(dihydrolipoyl)lysine + NAD+ <=> Enzyme N6-(lipoyl)lysine + NADH + H+ (R07618, EC 1.8.1.4). Catalysed by dihydrolipoyl dehydrogenase: lpdA (V5E97_20480), lpdA (V5E97_20540).
Step 4: Succinyl-CoA <=> Succinate. ATP + Succinate + CoA <=> ADP + Orthophosphate + Succinyl-CoA (R00405, EC 6.2.1.5). Catalysed by succinyl-CoA synthetase alpha subunit: sucD (V5E97_30440); succinyl-CoA synthetase beta subunit: sucC (V5E97_30445).
Step 5: Succinate <=> Fumarate. Quinone + Succinate <=> Hydroquinone + Fumarate (R02164, EC 1.3.5.1). Catalysed by succinate dehydrogenase flavoprotein subunit: sdhA (V5E97_21035).
Step 6: Fumarate <=> (S)-Malate. Reaction R01082.
Step 7: (S)-Malate => Oxaloacetate. Reaction R00342 or R00361.

Further reactions
- Pyruvate + Thiamin diphosphate => 2-(alpha-Hydroxyethyl)thiamine diphosphate. Pyruvate + Thiamin diphosphate <=> 2-(alpha-Hydroxyethyl)thiamine diphosphate + CO2 (R00014, EC 1.2.4.1). Catalysed by pyruvate dehydrogenase E1 component subunit alpha: pdhA (V5E97_20555).
- 2-(alpha-Hydroxyethyl)thiamine diphosphate + Enzyme N6-(lipoyl)lysine <=> [Dihydrolipoyllysine-residue acetyltransferase] S-acetyldihydrolipoyllysine + Thiamin diphosphate (R03270, EC 1.2.4.1). Catalysed by pyruvate dehydrogenase E1 component subunit alpha: pdhA.
- Oxaloacetate => Phosphoenolpyruvate. ATP + Oxaloacetate <=> ADP + Phosphoenolpyruvate + CO2 (R00341, EC 4.1.1.49). Catalysed by phosphoenolpyruvate carboxykinase (ATP): pckA (V5E97_20780).

Modules complete in this genome
- Citrate cycle, second carbon oxidation, 2-oxoglutarate => oxaloacetate (M00011)
- Methylcitrate cycle (M00982)
